1,4-dihydroxy-2-naphthoate biosynthesis in Fuscovulum blasticum DSM 2131

Class: Quinol/quinone metabolism. Proteins placed by automatic annotation (unreviewed entries).

Other members. Genes: menC (C5F44_05950, A0A2T4JBR4)
